# Cell cycle organisation > mitosis and meiosis > metaphase to anaphase transition > Anaphase-Promoting Complex/Cyclosome (APC/C)-dependent ubiquitination > APC/C E3 ubiquitin protein ligase complex > catalytic core subcomplex

Organism: Ananas comosus
Source: MapMan bin assignment (PLAZA 5.0)

Cell cycle organisation > mitosis and meiosis > metaphase to anaphase transition > Anaphase-Promoting Complex/Cyclosome (APC/C)-dependent ubiquitination > APC/C E3 ubiquitin protein ligase complex > catalytic core subcomplex > scaffold component APC2 (1):
Aco008145

Cell cycle organisation > mitosis and meiosis > metaphase to anaphase transition > Anaphase-Promoting Complex/Cyclosome (APC/C)-dependent ubiquitination > APC/C E3 ubiquitin protein ligase complex > catalytic core subcomplex > component APC10 (1):
Aco006194

Cell cycle organisation > mitosis and meiosis > metaphase to anaphase transition > Anaphase-Promoting Complex/Cyclosome (APC/C)-dependent ubiquitination > APC/C E3 ubiquitin protein ligase complex > catalytic core subcomplex > component APC11 (1):
- LOC109723826 (anaphase-promoting complex subunit 11)

Identifier: 13.3.3.1.1.3
Parent bin: Cell cycle organisation > mitosis and meiosis > metaphase to anaphase transition > Anaphase-Promoting Complex/Cyclosome (APC/C)-dependent ubiquitination > APC/C E3 ubiquitin protein ligase complex
Child terms with annotated genes: Cell cycle organisation > mitosis and meiosis > metaphase to anaphase transition > Anaphase-Promoting Complex/Cyclosome (APC/C)-dependent ubiquitination > APC/C E3 ubiquitin protein ligase complex > catalytic core subcomplex > scaffold component APC2 (1); Cell cycle organisation > mitosis and meiosis > metaphase to anaphase transition > Anaphase-Promoting Complex/Cyclosome (APC/C)-dependent ubiquitination > APC/C E3 ubiquitin protein ligase complex > catalytic core subcomplex > component APC10 (1); Cell cycle organisation > mitosis and meiosis > metaphase to anaphase transition > Anaphase-Promoting Complex/Cyclosome (APC/C)-dependent ubiquitination > APC/C E3 ubiquitin protein ligase complex > catalytic core subcomplex > component APC11 (1)
